A KEGG organism pathway
Organism: Gallus gallus (chicken) (Eukaryotes > Animals > Birds > Galliformes)
Derived from the reference map by orthology, which does not show that the pathway is active here.

[Reaction sequence 1]
1) Palmitoyl-CoA => 3-Dehydrosphinganine. Palmitoyl-CoA + L-Serine <=> 3-Dehydrosphinganine + CoA + CO2 (R01281, EC 2.3.1.50). Catalysed by serine palmitoyltransferase: SPTLC1 (426145), SPTLC2 (423379), SPTLC3 (768538).
2) 3-Dehydrosphinganine => Sphinganine. Sphinganine + NADP+ <=> 3-Dehydrosphinganine + NADPH + H+ (R02978, EC 1.1.1.102). Catalysed by 3-dehydrosphinganine reductase: KDSR (420902).
3) Sphinganine => Dihydroceramide. Acyl-CoA + Sphinganine <=> CoA + Dihydroceramide (R06517, EC 2.3.1.291, 2.3.1.297, 2.3.1.298, 2.3.1.299). Catalysed by sphingoid base N-stearoyltransferase: CERS1 (420118); sphingoid base N-palmitoyltransferase: CERS6 (771503), CERS5 (426879); very-long-chain ceramide synthase: CERS2 (100859441), CERS4 (420050), CERS4L (428318); very-long-chain ceramide synthase / ultra-long-chain ceramide synthase: CERS3 (426648).
4) Dihydroceramide => N-Acylsphingosine. Dihydroceramide + 2 Ferrocytochrome b5 + Oxygen + 2 H+ <=> N-Acylsphingosine + 2 Ferricytochrome b5 + 2 H2O (R06519, EC 1.14.19.17). Catalysed by sphingolipid 4-desaturase/C4-monooxygenase: DEGS2 (423454), DEGS1 (421327).
5) N-Acylsphingosine => Sphingosine. N-Acylsphingosine + H2O <=> Fatty acid + Sphingosine (R01494, EC 3.5.1.23). Catalysed by alkaline ceramidase: ACER2 (427235), ACER1 (420088); acid ceramidase: ASAH1 (422727); neutral ceramidase: ASAH2 (423679).

[Further reactions]
- Dihydroceramide => Sphinganine. Dihydroceramide + H2O <=> Fatty acid + Sphinganine (R06518, EC 3.5.1.23). Catalysed by dihydroceramidase: ACER3 (419087); acid ceramidase: ASAH1; neutral ceramidase: ASAH2.
- Phytoceramide => Phytosphingosine. Phytoceramide + H2O <=> Fatty acid + Phytosphingosine (R06528, EC 3.5.1.23). Catalysed by acid ceramidase: ASAH1; neutral ceramidase: ASAH2.
- N-Acylsphingosine <=> Sphingomyelin. N-Acylsphingosine + Phosphatidylcholine <=> Sphingomyelin + 1,2-Diacyl-sn-glycerol (R08969, EC 2.7.8.27). Catalysed by sphingomyelin synthase / ceramide phosphoethanolamine synthase / phosphatidylethanolamine phospholipase C: SGMS1 (378907).
- N-Acylsphingosine => Ceramide phosphoethanolamine. Phosphatidylethanolamine + N-Acylsphingosine <=> Ceramide phosphoethanolamine + 1,2-Diacyl-sn-glycerol (R13541, EC 2.7.8.48). Catalysed by sphingomyelin synthase / ceramide phosphoethanolamine synthase / phosphatidylethanolamine phospholipase C: SGMS1.
- Sphingosine => N-Acylsphingosine. Acyl-CoA + Sphingosine <=> CoA + N-Acylsphingosine (R01496, EC 2.3.1.291, 2.3.1.297, 2.3.1.298, 2.3.1.299). Catalysed by sphingoid base N-stearoyltransferase: CERS1; sphingoid base N-palmitoyltransferase: CERS6, CERS5; very-long-chain ceramide synthase: CERS2, CERS4, CERS4L; very-long-chain ceramide synthase / ultra-long-chain ceramide synthase: CERS3.

[Compounds on the reference map, across all species]
L-Serine; Palmitoyl-CoA; N-Acylsphingosine; Sphingosine; Ethanolamine phosphate; Sphingomyelin; Sphinganine; Sphinganine 1-phosphate; Glucosylceramide; Lactosylceramide; Psychosine; Galactosylceramide; 3-Dehydrosphinganine; Ceramide 1-phosphate; D-Glucosylsphingosine; Globoside; Lactosylceramide sulfate; Sphingosyl-phosphocholine; GM3; alpha-D-Galactosyl-(1->4)-beta-D-galactosyl-(1->4)-beta-D-glucosyl-(1<->1)-ceramide; N-Acetyl-D-galactosaminyl-(N-acetylneuraminyl)-D-galactosyl-D-glucosylceramide; D-Galactosyl-N-acetyl-D-galactosaminyl-(N-acetylneuraminyl)-D-galactosyl-D-glucosylceramide; Ceramide 2-aminoethylphosphonate; Ceramide phosphoethanolamine; Sphingosine 1-phosphate; Sulfatide; Digalactosylceramide; Digalactosylceramide sulfate; GM4; GA2; GA1; Dihydroceramide; Phytosphingosine; Phytoceramide; Gangliotriaosylceramide-II3 sulfate

The pathway described above: Sphingolipid metabolism - Gallus gallus (chicken)
KEGG pathway gga00600
Class: Metabolism > Lipid metabolism

[Modules complete in this genome]
- Lactosylceramide biosynthesis (M00066)
- Sphingosine biosynthesis (M00099)
- Sphingosine degradation (M00100)
- Sulfoglycolipids biosynthesis, ceramide/1-alkyl-2-acylglycerol => sulfatide/seminolipid (M00067)
- Ceramide biosynthesis (M00094)

[Related pathways]
- Glycine, serine and threonine metabolism; Glycosphingolipid biosynthesis - lacto and neolacto series; Glycosphingolipid biosynthesis - globo and isoglobo series; Glycosphingolipid biosynthesis - ganglio series

[References]
- Merrill AH Jr. De novo sphingolipid biosynthesis: a necessary, but dangerous, pathway. J Biol Chem 277:25843-6 (2002) doi:10.1074/jbc.R200009200
- Tani M et al. Purification and characterization of a neutral ceramidase from mouse liver. A single protein catalyzes the reversible reaction in which ceramide is both hydrolyzed and synthesized. J Biol Chem 275:3462-8 (2000) doi:10.1074/jbc.275.5.3462
- Hannun YA et al. Enzymes of sphingolipid metabolism: from modular to integrative signaling. Biochemistry 40:4893-903 (2001) doi:10.1021/bi002836k
- Merrill AH Jr and Wang E. Enzymes of ceramide biosynthesis. Methods Enzymol 209:427-37 (1992) PMID:1495423
- Hirschberg K et al. The long-chain sphingoid base of sphingolipids is acylated at the cytosolic surface of the endoplasmic reticulum in rat liver. Biochem J 290 ( Pt 3):751-7 (1993) PMID:8457204
- Dickson RC and Lester RL. Metabolism and selected functions of sphingolipids in the yeast Saccharomyces cerevisiae. Biochim Biophys Acta 1438:305-21 (1999) doi:10.1016/S1388-1981(99)00068-2
